Pathway: Longevity regulating pathway - multiple species - Sciurus carolinensis (gray squirrel)
KEGG pathway ncar04213
Organism: Sciurus carolinensis (gray squirrel) (Eukaryotes > Animals > Mammals > Rodents)
Genes are placed on KEGG's reference pathway by orthology. The organism may not use every step.
Class: Organismal Systems > Aging

Interactions and regulation (reference wiring, genes placed by orthology)
* Ins activates Insr.
* Insr activates Irs1 group (Irs1, Irs2, Irs4, 124970787 [IRS3]).
* Irs1 group activates Pik3cd group (Pik3cd, Pik3cb, Pik3ca, Pik3r2, Pik3r1).
* Pik3cd group activates Phosphatidylinositol-3,4,5-trisphosphate.
* Phosphatidylinositol-3,4,5-trisphosphate activates Akt3/Akt2/Akt1.
* Akt3/Akt2/Akt1 activates Adcy1 group (Adcy1, Adcy2, Adcy3, Adcy4, Adcy5, Adcy6, Adcy7, Adcy8, Adcy9).
* Akt3/Akt2/Akt1 inhibits Foxo1/Foxo3 by phosphorylation.
* Akt3/Akt2/Akt1 activates Mtor/Rptor/Akt1s1 by phosphorylation.
* Akt3/Akt2/Akt1 indirectly activates Prkaa2 group (Prkaa2, Prkaa1, Prkab2, Prkab1, Prkag3, Prkag1, Prkag2).
* Adcy1 group activates 3',5'-Cyclic AMP.
* 3',5'-Cyclic AMP activates Prkaca/Prkacb.
* Prkaca/Prkacb inhibits Foxo1/Foxo3 by phosphorylation.
* Foxo1/Foxo3 induces expression of Sod2, Cat and Atg5.
* Prkaa2 group inhibits Mtor/Rptor/Akt1s1.
* Mtor/Rptor/Akt1s1 activates Rps6kb2/Rps6kb1 by phosphorylation.
* Igf1 activates Igf1r.
* Igf1r activates Hras group (Hras, Kras, Nras, 124991017 [KRAS]).
* Hras group activates Pik3cd group.
* Ins/Igf1 activates Igf1r.
* Igf1r activates Irs1 and Pik3cd group.
* Irs1 activates Pik3cd group.
* Akt3/Akt2/Akt1 inhibits Foxo3 by phosphorylation.
* Akt3/Akt2/Akt1 activates Mtor/Rptor by phosphorylation.
* Foxo3 induces expression of Sod2/Sod1 and Hspa8 group (Hspa8, Hspa6, Cryab, 124988136 [HSPA1_6_8], 124988137 [HSPA1_6_8], 124988335 [HSPA1_6_8], 124988964 [HSPA1_6_8], 124993503 [HSPA1_6_8]).
* Mtor/Rptor activates Rps6kb2/Rps6kb1 by phosphorylation.
* Sirt1 activates Foxo1/Foxo3.
* Prkaa2 group inhibits Mtor/Rptor.
* Hdac1/Hdac2 indirectly inhibits Sirt1.
* Insr activates Irs1 and Pik3cd/Pik3cb/Pik3ca.
* Irs1 activates Pik3cd/Pik3cb/Pik3ca.
* Pik3cd/Pik3cb/Pik3ca activates Phosphatidylinositol-3,4,5-trisphosphate.
* Rps6kb2/Rps6kb1 inhibits Foxa2.
* Foxa2 induces expression of Sod2 and Cat.
* Foxo3 induces expression of Sod2 and Cat.
* Sirt1 activates Foxo3.

Genes
* Pik3cd (124963509): phosphatidylinositol 4,5-bisphosphate 3-kinase catalytic subunit delta isoform isoform X1 [K00922; EC 2.7.1.153]
* Pik3cb (124993166): phosphatidylinositol 4,5-bisphosphate 3-kinase catalytic subunit beta isoform [K00922; EC 2.7.1.153]
* Pik3ca (124993330): phosphatidylinositol 4,5-bisphosphate 3-kinase catalytic subunit alpha isoform [K00922; EC 2.7.1.153]
* Pik3r2 (124968815): phosphatidylinositol 3-kinase regulatory subunit beta [K02649]
* Pik3r1 (124986648): phosphatidylinositol 3-kinase regulatory subunit alpha isoform X1 [K02649]
* Hras (124958599): GTPase HRas isoform X1 [K02833]
* Hspa8 (124959781): LOW QUALITY PROTEIN: heat shock cognate 71 kDa protein-like [K03283]
* 124988136: heat shock 70 kDa protein 1-like isoform X1 [K03283]
* 124988137: heat shock 70 kDa protein 1 [K03283]
* 124988335: heat shock 70 kDa protein 1 [K03283]
* 124988964: heat shock cognate 71 kDa protein [K03283]
* Hspa6 (124993125): heat shock 70 kDa protein 6 [K03283]
* 124993503: heat shock cognate 71 kDa protein-like [K03283]
* Clpb (124958577): caseinolytic peptidase B protein homolog isoform X1 [K03695]
* Cat (124959884): catalase [K03781; EC 1.11.1.6]
* Prkaca (124969119): cAMP-dependent protein kinase catalytic subunit alpha isoform X1 [K04345; EC 2.7.11.11]
* Prkacb (124985819): cAMP-dependent protein kinase catalytic subunit beta isoform X1 [K04345; EC 2.7.11.11]
* Akt3 (124962260): LOW QUALITY PROTEIN: RAC-gamma serine/threonine-protein kinase-like [K04456; EC 2.7.11.1]
* Akt2 (124966582): RAC-beta serine/threonine-protein kinase [K04456; EC 2.7.11.1]
* Akt1 (124976076): RAC-alpha serine/threonine-protein kinase [K04456; EC 2.7.11.1]
* Ins (124960685): insulin [K04526]
* Insr (124968393): insulin receptor isoform X1 [K04527; EC 2.7.10.1]
* Sod2 (124988793): superoxide dismutase [Mn], mitochondrial [K04564; EC 1.15.1.1]
* Sod1 (124992482): superoxide dismutase [Cu-Zn] [K04565; EC 1.15.1.1]
* Rps6kb2 (124958805): ribosomal protein S6 kinase beta-2 isoform X1 [K04688; EC 2.7.11.1]
* Rps6kb1 (124978930): ribosomal protein S6 kinase beta-1 isoform X1 [K04688; EC 2.7.11.1]
* Igf1r (124978062): insulin-like growth factor 1 receptor [K05087; EC 2.7.10.1]
* Igf1 (124983128): insulin-like growth factor 1 [K05459]
* Hdac1 (124960595): histone deacetylase 1 [K06067; EC 3.5.1.98]
* Hdac2 (124988795): histone deacetylase 2 [K06067; EC 3.5.1.98]
* Irs2 (124984569): insulin receptor substrate 2 [K07187]
* Prkaa2 (124983683): 5'-AMP-activated protein kinase catalytic subunit alpha-2 isoform X1 [K07198; EC 2.7.11.31]
* Prkaa1 (124987007): 5'-AMP-activated protein kinase catalytic subunit alpha-1 isoform X1 [K07198; EC 2.7.11.31]
* Prkab2 (124960770): 5'-AMP-activated protein kinase, regulatory beta subunit [K07199]
* Prkab1 (124990233): 5'-AMP-activated protein kinase, regulatory beta subunit [K07199]
* Prkag3 (124980693): 5'-AMP-activated protein kinase, regulatory gamma subunit [K07200]
* Prkag1 (124983681): 5'-AMP-activated protein kinase, regulatory gamma subunit [K07200]
* Prkag2 (124990239): 5'-AMP-activated protein kinase, regulatory gamma subunit [K07200]
* Foxo1 (124985154): forkhead box protein O1 [K07201]
* Mtor (124979992): serine/threonine-protein kinase mTOR [K07203; EC 2.7.11.1]
* Rptor (124979635): LOW QUALITY PROTEIN: regulatory-associated protein of mTOR-like [K07204]
* Kras (124982118): GTPase KRas isoform X1 [K07827]
* 124991017: GTPase KRas-like [K07827]
* Nras (124962389): GTPase NRas [K07828]
* Foxa2 (124977893): forkhead box protein A2, hepatocyte nuclear factor 3-beta [K08035]
* Adcy1 (124990345): adenylate cyclase type 1 [K08041; EC 4.6.1.1]
* Adcy2 (124987010): adenylate cyclase type 2 [K08042; EC 4.6.1.1]
* Adcy3 (124962927): adenylate cyclase type 3 isoform X1 [K08043; EC 4.6.1.1]
* Adcy4 (124978229): LOW QUALITY PROTEIN: adenylate cyclase type 4-like [K08044; EC 4.6.1.1]
* Adcy5 (124992559): adenylate cyclase type 5 isoform X1 [K08045; EC 4.6.1.1]
* Adcy6 (124983776): adenylate cyclase type 6 [K08046; EC 4.6.1.1]
* Adcy7 (124966834): adenylate cyclase type 7 isoform X1 [K08047; EC 4.6.1.1]
* Adcy8 (124965096): adenylate cyclase type 8 isoform X1 [K08048; EC 4.6.1.1]
* Adcy9 (124970113): LOW QUALITY PROTEIN: adenylate cyclase type 9-like [K08049; EC 4.6.1.1]
* Atg5 (124988817): autophagy protein 5 isoform X1 [K08339]
* Foxo3 (124989730): forkhead box protein O3 [K09408]
* Cryab (124960145): alpha-crystallin B chain [K09542]
* Sirt1 (124985129): NAD-dependent protein deacetylase sirtuin-1 isoform X1 [K11411; EC 2.3.1.286]
* Irs1 (124979751): insulin receptor substrate 1 [K16172]
* Akt1s1 (124967127): proline-rich AKT1 substrate 1 isoform X1 [K16184]
* 124970787: insulin receptor substrate 3 [K17445]
* Irs4 (124972126): insulin receptor substrate 4 [K17446]
